EMBL GEMs Corynebacterium ciconiae DSM 44920: Histidine metabolism
Organism: Corynebacterium ciconiae DSM 44920
10 reactions and 12 genes.
The model file names no subsystems; reactions are grouped by the subsystem or pathway that their identifiers have in BiGG, VMH, KEGG or MetaCyc, so a group may be only a fragment of its pathway.

- ATP + Alpha-D-Ribose 5-phosphate <=> AMP + H+ + 5-Phospho-alpha-D-ribose 1-diphosphate in the cytosol. Phosphoribosylpyrophosphate synthetase (EC 2.7.6.1), encoded by WP_018019203.1.
- ATP + 5-Phospho-alpha-D-ribose 1-diphosphate => Diphosphate + 1-(5-Phosphoribosyl)-ATP in the cytosol. ATP phosphoribosyltransferase (EC 2.4.2.17), encoded by WP_018019707.1.
- H2O + 1-(5-Phosphoribosyl)-ATP => H+ + Diphosphate + 1-(5-Phosphoribosyl)-AMP in the cytosol. Phosphoribosyl-ATP pyrophosphatase (EC 3.6.1.31), encoded by WP_018019708.1.
- H2O + 1-(5-Phosphoribosyl)-AMP => 1-(5-Phosphoribosyl)-5-[(5-phosphoribosylamino)methylideneamino]imidazole-4-carboxamide in the cytosol. Phosphoribosyl-AMP cyclohydrolase (EC 3.5.4.19), encoded by WP_018020258.1.
- 1-(5-Phosphoribosyl)-5-[(5-phosphoribosylamino)methylideneamino]imidazole-4-carboxamide <=> 5-[(5-phospho-1-deoxyribulos-1-ylamino)methylideneamino]-1-(5-phosphoribosyl)imidazole-4-carboxamide in the cytosol. 1-(5-phosphoribosyl)-5-[(5-phosphoribosylamino)methylideneamino)imidazole-4-carboxamide isomerase (EC 5.3.1.16), encoded by WP_018020261.1.
- L-Glutamine + 5-[(5-phospho-1-deoxyribulos-1-ylamino)methylideneamino]-1-(5-phosphoribosyl)imidazole-4-carboxamide => 5-Amino-1-(5-Phospho-D-ribosyl)imidazole-4-carboxamide + D-erythro-1-(Imidazol-4-yl)glycerol 3-phosphate + L-Glutamate + H+ in the cytosol. Imidazole-glycerol-3-phosphate synthase (EC 4.1.3.-), encoded by WP_018020259.1.
- D-erythro-1-(Imidazol-4-yl)glycerol 3-phosphate => H2O + 3-(Imidazol-4-yl)-2-oxopropyl phosphate in the cytosol. Imidazoleglycerol-phosphate dehydratase (EC 4.2.1.19), encoded by WP_018020265.1.
- L-Glutamate + 3-(Imidazol-4-yl)-2-oxopropyl phosphate => 2-Oxoglutarate + L-Histidinol phosphate in the cytosol. Histidinol-phosphate transaminase (EC 2.6.1.9), encoded by WP_018019039.1 or WP_018020266.1 or WP_026161242.1.
- H2O + L-Histidinol phosphate => L-Histidinol + Phosphate in the cytosol. Histidinol-phosphatase (EC 3.1.3.15), encoded by WP_018020179.1.
- H2O + L-Histidinol + 2 NAD+ => 3 H+ + L-Histidine + 2 NADH in the cytosol. Histidinol dehydrogenase (EC 1.1.1.23), encoded by WP_018020267.1.

Genes: WP_018019707.1, WP_018020267.1, WP_018020179.1, WP_018019039.1, WP_018020266.1, WP_026161242.1, WP_018020259.1, WP_018020265.1, WP_018020258.1, WP_018019708.1, WP_018020261.1, WP_018019203.1